A KEGG organism pathway
Organism: Aeromicrobium sp. A1-2 (Prokaryotes > Bacteria > Actinomycetota > Aeromicrobium)
The steps and any description are KEGG's general ones. This genome's genes are matched to them by orthology.

[Reaction sequence 1]
(1) L-Aspartate => Iminoaspartate. L-Aspartate + Oxygen <=> Iminoaspartate + Hydrogen peroxide (R00481, EC 1.4.3.16). Catalysed by L-aspartate oxidase: nadB (C6I20_10095).
(2) Iminoaspartate => Quinolinate. Quinolinate + 2 H2O + Orthophosphate <=> Iminoaspartate + Glycerone phosphate (R04292, EC 2.5.1.72). Catalysed by quinolinate synthase: C6I20_10100.
(3) Quinolinate => Nicotinate D-ribonucleotide. Nicotinate D-ribonucleotide + Diphosphate + CO2 <=> Quinolinate + 5-Phospho-alpha-D-ribose 1-diphosphate (R03348, EC 2.4.2.19). Catalysed by nicotinate-nucleotide pyrophosphorylase (carboxylating): C6I20_10090.
(4) Nicotinate D-ribonucleotide <=> Deamino-NAD+. ATP + Nicotinate D-ribonucleotide <=> Diphosphate + Deamino-NAD+ (R03005, EC 2.7.7.18). Catalysed by nicotinate-nucleotide adenylyltransferase: C6I20_04310.
(5) Deamino-NAD+ => NAD+. ATP + Deamino-NAD+ + L-Glutamine + H2O <=> AMP + Diphosphate + NAD+ + L-Glutamate (R00257, EC 6.3.5.1). Catalysed by NAD+ synthase (glutamine-hydrolysing): C6I20_05080.

[Further reactions]
* Succinate semialdehyde => Succinate. Succinate semialdehyde + NAD+ + H2O <=> Succinate + NADH + H+ (R00713, EC 1.2.1.16). Catalysed by succinate-semialdehyde dehydrogenase / glutarate-semialdehyde dehydrogenase: gabD2 (C6I20_03420), C6I20_14850, C6I20_14855, C6I20_15740.
* Succinate semialdehyde => Succinate. Succinate semialdehyde + NADP+ + H2O <=> Succinate + NADPH + H+ (R00714, EC 1.2.1.16, 1.2.1.79). Catalysed by succinate-semialdehyde dehydrogenase / glutarate-semialdehyde dehydrogenase: gabD2, C6I20_14850, C6I20_14855, C6I20_15740.
* Nicotinate D-ribonucleotide <=> Nicotinate. Nicotinate D-ribonucleotide + Diphosphate + ADP + Orthophosphate <=> Nicotinate + 5-Phospho-alpha-D-ribose 1-diphosphate + ATP + H2O + H+ (R01724, EC 6.3.4.21). Catalysed by nicotinate phosphoribosyltransferase: C6I20_10875.
* Nicotinate D-ribonucleotide => Nicotinate D-ribonucleoside. Nicotinate D-ribonucleotide + H2O <=> Nicotinate D-ribonucleoside + Orthophosphate (R03346, EC 3.1.3.5). Catalysed by 5'-nucleotidase: C6I20_02225; 5'-nucleotidase: C6I20_12470.
* Nicotinate D-ribonucleoside <=> Nicotinate. Nicotinate D-ribonucleoside + Orthophosphate <=> Nicotinate + alpha-D-Ribose 1-phosphate + H+ (R02295, EC 2.4.2.1). Catalysed by purine-nucleoside phosphorylase: C6I20_02240.
* Deamino-NAD+ => Nicotinate D-ribonucleotide. Deamino-NAD+ + H2O <=> AMP + Nicotinate D-ribonucleotide (R03004, EC 3.6.1.22). Catalysed by NAD+ diphosphatase: C6I20_02660.
* Nicotinamide => Nicotinate. Nicotinamide + H2O <=> Nicotinate + Ammonia (R01268, EC 3.5.1.19). Catalysed by nicotinamidase/pyrazinamidase: C6I20_10880.
* NAD+ => Nicotinamide D-ribonucleotide. NAD+ + H2O <=> AMP + Nicotinamide D-ribonucleotide (R00103, EC 3.6.1.22). Catalysed by NAD+ diphosphatase: C6I20_02660.
* Nicotinamide D-ribonucleotide <=> NAD+. ATP + Nicotinamide D-ribonucleotide <=> Diphosphate + NAD+ (R00137, EC 2.7.7.18). Catalysed by nicotinate-nucleotide adenylyltransferase: C6I20_04310.
* NAD+ => NADP+. ATP + NAD+ <=> ADP + NADP+ (R00104, EC 2.7.1.23). Catalysed by NAD+ kinase: C6I20_08755.
* NAD+ <=> NADP+. NADPH + NAD+ + H+ <=> NADP+ + NADH + H+ (R13176, EC 7.1.1.1). Catalysed by proton-translocating NAD(P)+ transhydrogenase subunit alpha: C6I20_14815; proton-translocating NAD(P)+ transhydrogenase subunit beta: C6I20_14810.
* Nicotinamide D-ribonucleotide => Nicotinate D-ribonucleotide. Nicotinamide D-ribonucleotide + H2O <=> Nicotinate D-ribonucleotide + Ammonia (R02322, EC 3.5.1.42). Catalysed by nicotinamide-nucleotide amidase: C6I20_08360.
* Nicotinamide D-ribonucleotide => Nicotinamide-beta-riboside. Nicotinamide D-ribonucleotide + H2O <=> Nicotinamide-beta-riboside + Orthophosphate (R02323, EC 3.1.3.5). Catalysed by 5'-nucleotidase: C6I20_02225; 5'-nucleotidase: C6I20_12470.
* Nicotinamide-beta-riboside <=> Nicotinamide. Nicotinamide-beta-riboside + Orthophosphate <=> Nicotinamide + alpha-D-Ribose 1-phosphate (R02294, EC 2.4.2.1). Catalysed by purine-nucleoside phosphorylase: C6I20_02240.

This pathway is Nicotinate and nicotinamide metabolism - Aeromicrobium sp. A1-2.
KEGG pathway aeb00760
Class: Metabolism > Metabolism of cofactors and vitamins

[Modules complete in this genome]
* NAD biosynthesis, aspartate => quinolinate => NAD (M00115)
